Protoporphyrin-IX biosynthesis in Actinokineospora alba

Class: Porphyrin-containing compound metabolism. Proteins placed by automatic annotation (unreviewed entries).

Sub-pathway: 5-aminolevulinate from L-glutamyl-tRNA(Glu)
Step 1 of 2: glutamyl-tRNA reductase (EC 1.2.1.70). Genes: hemA (SAMN05192558_1064, A0A1H0P8E8)
  (S)-4-amino-5-oxopentanoate + tRNA(Glu) + NADP(+) = L-glutamyl-tRNA(Glu) + NADPH + H(+) [RHEA:12344]
Step 2 of 2: glutamate-1-semialdehyde 2,1-aminomutase (EC 5.4.3.8). Genes: hemL (SAMN05192558_1287, A0A1H0WP87)
  (S)-4-amino-5-oxopentanoate = 5-aminolevulinate [RHEA:14265]

Sub-pathway: coproporphyrinogen-III from 5-aminolevulinate
Step 1 of 4: porphobilinogen synthase (EC 4.2.1.24). Genes: SAMN05192558_1061 (A0A1H0P837)
  2 5-aminolevulinate = porphobilinogen + 2 H2O + H(+) [RHEA:24064]
Step 4 of 4: uroporphyrinogen decarboxylase (EC 4.1.1.37). Genes: hemE (SAMN05192558_102635, A0A1H0INT6)
  uroporphyrinogen III + 4 H(+) = coproporphyrinogen III + 4 CO2 [RHEA:19865]
